Organism: Marivivens JLT3646, genome GCF_001908835.1 (Alphaproteobacteria); 7 of 12 orthologous groups of one pathway present.

- ribA, GTP cyclohydrolase II (COG0807; EC 3.5.4.25): BSK21_RS10000 (WP_067551116.1, 376 aa), BSK21_RS13200 (WP_067547400.1, 357 aa)
  GTP + 4 H2O = 2,5-diamino-6-hydroxy-4-(5-phosphoribosylamino)-pyrimidine + formate + 2 phosphate + 3 H(+)
- RibD1, Diaminohydroxyphosphoribosylaminopyrimidine deaminase (COG0117; EC 3.5.4.26): BSK21_RS10025 (WP_067551131.1, 356 aa)
  2,5-diamino-6-hydroxy-4-(5-phosphoribosylamino)-pyrimidine + H2O + H(+) = 5-amino-6-(5-phospho-D-ribosylamino)uracil + NH4(+)
- RibD2, 5-amino-6-(5-phosphoribosylamino)uracil reductase (COG1985; EC 1.1.1.193): BSK21_RS10025 (WP_067551131.1, 356 aa)
  5-amino-6-(5-phospho-D-ribitylamino)uracil + NADP(+) = 5-amino-6-(5-phospho-D-ribosylamino)uracil + NADPH + H(+)
- RibB, 3,4-dihydroxy-2-butanone 4-phosphate synthase (COG0108; EC 4.1.99.12): BSK21_RS10000 (WP_067551116.1, 376 aa), BSK21_RS13200 (WP_067547400.1, 357 aa)
  D-ribulose 5-phosphate = (2S)-2-hydroxy-3-oxobutyl phosphate + formate + H(+)
- RibE, 6,7-dimethyl-8-ribityllumazine synthase (COG0054; EC 2.5.1.78): BSK21_RS01660 (WP_067550352.1, 145 aa), BSK21_RS09995 (WP_067551113.1, 172 aa)
  (2S)-2-hydroxy-3-oxobutyl phosphate + 5-amino-6-(D-ribitylamino)uracil = 6,7-dimethyl-8-(1-D-ribityl)lumazine + phosphate + 2 H2O + H(+)
- RibC, Riboflavin synthase (COG0307; EC 2.5.1.9): BSK21_RS10005 (WP_067551119.1, 198 aa)
  2 6,7-dimethyl-8-(1-D-ribityl)lumazine + H(+) = 5-amino-6-(D-ribitylamino)uracil + riboflavin
- RibF1, FAD synthase (COG0196; EC 2.7.7.2): BSK21_RS10590 (WP_067551473.1, 312 aa)
  FMN + ATP + H(+) = FAD + diphosphate
Not found in this genome: gch3 (COG2429), ArfB (COG1402), RibCA (COG1731), RifK (COG1339), RibL (COG0615)

Pathway or system: Riboflavin/FAD biosynthesis.
